A KEGG organism pathway
Organism: Nocardia huaxiensis (Prokaryotes > Bacteria > Actinomycetota > Nocardia)
Genes are placed on KEGG's reference pathway by orthology. The organism may not use every step.

## Genes
* H0264_00720: single-stranded DNA-binding protein [K03111]
* H0264_28900: single-stranded DNA-binding protein [K03111]
* ssb (H0264_35105): single-stranded DNA-binding protein [K03111]
* recF (H0264_01290): DNA replication/repair protein RecF [K03629]
* recO (H0264_14355): DNA repair protein RecO [K03584]
* recR (H0264_02635): recombination protein RecR [K06187]
* recA (H0264_30930): recombinase RecA [K03553]
* polA (H0264_17345): DNA polymerase I [K02335; EC 2.7.7.7]
* ruvA (H0264_28195): Holliday junction branch migration protein RuvA [K03550]
* ruvB (H0264_28190): Holliday junction branch migration DNA helicase RuvB [K03551; EC 5.6.2.4]
* ruvC (H0264_28200): crossover junction endodeoxyribonuclease RuvC [K01159; EC 3.1.21.10]
* recG (H0264_32950): ATP-dependent DNA helicase RecG [K03655; EC 5.6.2.4]
* H0264_20260: UvrD-helicase domain-containing protein [K03582; EC 3.1.11.5]
* recC (H0264_20255): exodeoxyribonuclease V subunit gamma [K03583; EC 3.1.11.5]
* recD (H0264_20265): exodeoxyribonuclease V subunit alpha [K03581; EC 3.1.11.5]
* dnaE (H0264_16765): DNA polymerase III subunit alpha [K02337; EC 2.7.7.7]
* dnaN (H0264_01285): DNA polymerase III subunit beta [K02338; EC 2.7.7.7]
* dnaN (H0264_18375): DNA polymerase III subunit beta [K02338; EC 2.7.7.7]
* holA (H0264_34085): DNA polymerase III subunit delta [K02340; EC 2.7.7.7]
* H0264_03230: DNA polymerase III subunit delta' [K02341; EC 2.7.7.7]
* H0264_15845: hypothetical protein [K02342; EC 2.7.7.7]
* H0264_16310: DEDD exonuclease domain-containing protein [K02342; EC 2.7.7.7]
* H0264_27595: primosomal protein N' [K04066; EC 5.6.2.4]

The pathway described above: Homologous recombination - Nocardia huaxiensis
KEGG pathway nhu03440
Class: Genetic Information Processing > Replication and repair
